GMP biosynthesis in Rhizorhabdus dicambivorans

Class: Purine metabolism. Proteins placed by automatic annotation (unreviewed entries).

Sub-pathway: GMP from XMP (L-Gln route)
Step 1 of 1: GMP synthase (glutamine-hydrolyzing) (EC 6.3.5.2). Genes: guaA (COO09_24095, A0A2A4FQJ5)
  XMP + L-glutamine + ATP + H2O = GMP + L-glutamate + AMP + diphosphate + 2 H(+) [RHEA:11680]
